# Cell cycle organisation > cytokinesis > phragmoplast microtubule organization > microtubule-associated protein (MAP65-3)

Organism: Schrenkiella parvula
Source: MapMan bin assignment (PLAZA 5.0)

Genes assigned to this bin (1):
- Sp6g13840

Identifier: 13.4.3.5
Parent bin: Cell cycle organisation > cytokinesis > phragmoplast microtubule organization
